Protein modification > cysteine disulfide formation > apoplast
Lactuca sativa, MapMan bin assignment (PLAZA 5.0)

Identifier: 18.12.4
Parent bin: Protein modification > cysteine disulfide formation
Child terms with annotated genes: Protein modification > cysteine disulfide formation > apoplast > atypical quiescin sulfhydryl oxidase (QSOX) (2)

Protein modification > cysteine disulfide formation > apoplast > atypical quiescin sulfhydryl oxidase (QSOX) (2):
- Lsat_1_v5_gn_3_54180
- Lsat_1_v5_gn_8_42960
